Organism: Halopseudomonas laoshanensis. Proteins placed by automatic annotation (unreviewed entries).

Sub-pathway: precorrin-2 from uroporphyrinogen III
Step 1 of 1: uroporphyrinogen-III C-methyltransferase (EC 2.1.1.107); sirohydrochlorin ferrochelatase (EC 4.99.1.4); precorrin-2 dehydrogenase (EC 1.3.1.76). Genes: cobA (DT594_05795, A0A7V7GXJ7)
  uroporphyrinogen III + 2 S-adenosyl-L-methionine = precorrin-2 + 2 S-adenosyl-L-homocysteine + H(+) [RHEA:32459]
  siroheme + 2 H(+) = sirohydrochlorin + Fe(2+) [RHEA:24360]
  precorrin-2 + NAD(+) = sirohydrochlorin + NADH + 2 H(+) [RHEA:15613]

Not placed at a step:
Other members. Genes: cobA (DT594_03785, A0A7V7GWV4)

Pathway: siroheme biosynthesis (porphyrin-containing compound metabolism) in Halopseudomonas laoshanensis.
